Organism: Homo sapiens

Predicted complexes listed under this subunit:
1. [this subunit], APLF [hu.MAP]
2. [this subunit], EMX2 [hu.MAP3]
3. [this subunit], HLTF, APLF [hu.MAP]
4. [this subunit], EMX2, QNG1 [hu.MAP3]
5. POLB, XRCC1, [this subunit], EMX2, APTX, PNKP, TDP1 [hu.MAP3]
6. [this subunit], LMO2, CPS1, CCZ1B, MN1, MEX3C, MEX3D, TCAIM, IPMK, ARMC5, ABHD8 [hu.MAP2]

Subunit: MSH3